Fatty acid beta-oxidation in Trypanosoma conorhini

Class: Lipid metabolism. Proteins placed by automatic annotation (unreviewed entries).

Other members. Genes: Tco025E_07996 (A0A422NFK3), Tco025E_07676 (A0A422NKS1), Tco025E_05944 (A0A422P8U4)
